Carbohydrate-active enzymes of one genome, by CAZy family (locus or protein name [GenBank protein]).
Glycoside Hydrolases (GH) in 22 proteins; GlycosylTransferases (GT) in 17 proteins; Polysaccharide Lyases (PL) in 1 proteins; Carbohydrate Esterases (CE) in 1 proteins; Carbohydrate-Binding Modules (CBM) in 5 proteins

GH1 (4): Sinf_0815 [AEZ62155.1]; Sinf_0195 (fragment) [AEZ61564.1]; Sinf_1027 [AEZ62355.1]; Sinf_0193 (fragment) [AEZ61562.1]
GH2 (1): Sinf_0935 (LacZ) [AEZ62269.1]
GH13 (2): Sinf_0846 [AEZ62184.1]; Sinf_0203 [AEZ61571.1]
GH13+CBM26+CBM26 (1): Sinf_1443 (AmyE) (fragment) [AEZ62751.1]
GH16 (1): Sinf_1762 [AEZ63055.1]
GH23 (1): Sinf_0843 [AEZ62181.1]
GH25 (2): Sinf_1337 [AEZ62649.1]; Sinf_1186 [AEZ62504.1]
GH32 (2): Sinf_1619 (ScrB) [AEZ62922.1]; Sinf_1227 [AEZ62541.1]
GH36 (1): Sinf_0199 [AEZ61567.1]
GH70 (1): Sinf_0877 (GtfA) [AEZ62213.1]
GH73 (3): Sinf_0267 [AEZ61630.1]; Sinf_1131 [AEZ62452.1]; Sinf_1299 [AEZ62612.1]
GH77 (1): Sinf_1210 (MalQ) [AEZ62525.1]
GHnc (1): Sinf_1943 [AEZ63230.1]
GT1 (2): Sinf_0716 (CpsF) (fragment) [AEZ62059.1]; Sinf_0717 (fragment) [AEZ62060.1]
GT2 (5): Sinf_1197 [AEZ62513.1]; Sinf_1188 [AEZ62506.1]; Sinf_0722 [AEZ62064.1]; Sinf_0721 (fragment) [AEZ62063.1]; Sinf_0723 [AEZ62065.1]
GT4 (3): Sinf_1420 [AEZ62729.1]; Sinf_1421 [AEZ62730.1]; Sinf_1198 [AEZ62514.1]
GT28 (1): Sinf_0476 (MurG) [AEZ61829.1]
GT32 (1): Sinf_0718 [AEZ62061.1]
GT51 (2): Sinf_0389 (PonA) [AEZ61747.1]; Sinf_0093 [AEZ61471.1]
GT113 (1): Sinf_0729 [AEZ62071.1]
GT119 (2): Sinf_1333 (FtsW) [AEZ62645.1]; Sinf_1286 (RodA) [AEZ62599.1]
CE9 (1): Sinf_0367 (NagA) [AEZ61725.1]
CBM41+CBM41+GH13+CBM41+CBM41+CBM48+GH13 (1): Sinf_1270 [AEZ62583.1]
CBM50 (1): Sinf_1944 [AEZ63231.1]
CBM107+PL9 (1): Sinf_1418 [AEZ62727.1]

Name of this entry: Streptococcus infantarius subsp. infantarius CJ18.